Pantothenate/CoA biosynthesis in Kribbella flavida DSM 17836

Genome GCF_000024345.1 (Actinomycetota); 9 of 13 orthologous groups present.

- PanB, Ketopantoate hydroxymethyltransferase (COG0413; EC 2.1.2.11): KFLA_RS12920 (WP_049797566.1, 259 aa)
  (6R)-5,10-methylene-5,6,7,8-tetrahydrofolate + 3-methyl-2-oxobutanoate + H2O = 2-dehydropantoate + (6S)-5,6,7,8-tetrahydrofolate
- PanE, Ketopantoate reductase (COG1893; EC 1.1.1.169): KFLA_RS09335 (WP_012919538.1, 331 aa), KFLA_RS10505 (WP_012919765.1, 349 aa), KFLA_RS20855 (WP_158307292.1, 79 aa)
  (R)-pantoate + NADP(+) = 2-dehydropantoate + NADPH + H(+)
- PanD, Aspartate 1-decarboxylase (COG0853; EC 4.1.1.11): KFLA_RS05985 (WP_012918872.1, 140 aa)
  L-aspartate + H(+) = beta-alanine + CO2
- GadA, Aspartate 1-decarboxylase (COG0076; EC 4.1.1.11): KFLA_RS15760 (WP_012920800.1, 503 aa), KFLA_RS16930 (WP_012921023.1, 492 aa), KFLA_RS19970 (WP_041289402.1, 478 aa)
  L-aspartate + H(+) = beta-alanine + CO2
- PanC, Pantothenate synthetase (pantoate--beta-alanine ligase, AMP-forming) (COG0414; EC 6.3.2.1): KFLA_RS32025 (WP_012923996.1, 275 aa)
  (R)-pantoate + beta-alanine + ATP = (R)-pantothenate + AMP + diphosphate + H(+)
- CoaA, Pantothenate kinase (COG1072; EC 2.7.1.33): KFLA_RS26220 (WP_012922857.1, 210 aa), KFLA_RS30020 (WP_049797457.1, 316 aa)
  (R)-pantothenate + ATP = (R)-4'-phosphopantothenate + ADP + H(+)
- CoaBC, Phosphopantothenoylcysteine synthetase (COG0452; EC 4.1.1.36;EC 6.3.2.5): KFLA_RS21500 (WP_012921920.1, 464 aa)
  N-[(R)-4-phosphopantothenoyl]-L-cysteine + H(+) = (R)-4'-phosphopantetheine + CO2; (R)-4'-phosphopantothenate + L-cysteine + CTP = N-[(R)-4-phosphopantothenoyl]-L-cysteine + CMP + diphosphate + H(+)
- CoaD, Phosphopantetheine adenylyltransferase (COG0669; EC 2.7.7.3): KFLA_RS23815 (WP_012922377.1, 156 aa)
  (R)-4'-phosphopantetheine + ATP + H(+) = 3'-dephospho-CoA + diphosphate
- CoaE, Dephospho-CoA kinase (COG0237; EC 2.7.1.24): KFLA_RS15390 (WP_202797215.1, 205 aa)
  3'-dephospho-CoA + ATP = ADP + CoA + H(+)
Not found in this genome: aPPS (COG1701), PanK (COG5146), PoK (COG1829), CAB4 (COG1019)
